Naphthalene degradation in unclassified Sutterellaceae (metagenomic species pangenome msp_0937)
Subsystem of Gut microbiome atlas model msp_0937, a genome-scale metabolic model of unclassified Sutterellaceae (metagenomic species pangenome msp_0937). It holds 5 reactions.
The model file names no subsystems; reactions are grouped by the subsystem or pathway that their identifiers have in BiGG, VMH, KEGG or MetaCyc, so a group may be only a fragment of its pathway.

1. salicylate,NADH:oxygen oxidoreductase (rxn04724), EC 1.14.13.1
   NADH + O2 + 2 H+ + 3-Methylsalicylate → H2O + NAD + CO2 + 3-Methylcatechol  (cytosol)

2. alcohol:NAD+ oxidoreductase (rxn04726), EC 1.1.1.1
   NADH + H+ + 1-Naphthaldehyde → NAD + 1-Naphthalenemethanol  (cytosol)

3. alcohol:NAD+ oxidoreductase (rxn04736), EC 1.1.1.1
   NADH + H+ + 2-Naphthaldehyde → NAD + (2-Naphthyl)methanol  (cytosol)

4. salicylate,NADH:oxygen oxidoreductase (rxn04745), EC 1.14.13.1
   NADH + O2 + 2 H+ + 4-Hydroxymethylsalicylate → H2O + NAD + CO2 + 4-Hydroxymethylcatechol  (cytosol)

5. salicylate,NADH:oxygen oxidoreductase (rxn04748), EC 1.14.13.1
   NADH + O2 + 2 H+ + m-Cresotic acid → H2O + NAD + CO2 + 4-Methylcatechol  (cytosol)